Clusters of the STRING functional association network
Organism: Corynebacterium efficiens

Fatty acid metabolic process, and Synthesis and degradation of ketone bodies: BAC17132.1 (Putative 3-hydroxybutyryl-CoA dehydratase); gene:10740721 (Putative 3-hydroxybutyryl-CoA dehydrogenase); BAC17134.1 (Putative acyl-CoA dehydrogenase); gene:10740723 (Putative beta-ketoadipyl CoA thiolase); BAC17136.1 (Putative 3-oxoacid CoA-transferase); gene:10741074 (Putative enoyl-CoA hydratase); BAC17483.1 (Putative beta-ketoadipyl CoA thiolase); gene:10741076 (Uncharacterized protein); BAC17485.1 (Putative 3-hydroxybutyryl-CoA dehydrogenase); accBC (acyl-CoA carboxylase); gene:10741124 (Putative 3-hydroxyacyl-CoA dehydrogenase); BAC17533.1 (Putative glutaryl-CoA dehydrogenase precursor); BAC17539.1 (Putative glutaryl-CoA dehydrogenase); gene:10741132 (Putative multidrug resistance protein); BAC17541.1 (Putative acetyl-CoA acetyltransferase); gene:10741138 (Uncharacterized protein); dtsR2 (Detergent sensitivity rescuer DtsR homolog); dtsR (Detergent sensitivity rescuer DtsR); gene:10741141 (Uncharacterized protein); BAC17550.1 (CE0740, similar to AL512667-19|CAC21623.1| percent identity: 40 in 274); gene:10741143 (Uncharacterized protein); gene:10741147 (DUF218 domain-containing protein); accDA (Putative carboxyltransferase subunit of acetyl-CoA carboxylase); fasA (Fatty-acid synthase I); BAC18078.1 (Putative succinyl-CoA:3-ketoacid-coenzyme A transferase subunit A); gene:10741677 (Putative succinyl-CoA:3-ketoacid-coenzyme A transferase subunit B); BAC18080.1 (Putative lipid-transfer protein); BAC18138.1 (Putative electron transfer flavoprotein beta subunit); gene:10741738 (Putative electron transfer flavoprotein alpha subunit); BAC18249.1 (Putative biotinylated protein); acpP (Putative acyl carrier protein); gene:10742723 (Putative 3-oxoadipate CoA-transferase beta chain); BAC19103.1 (Putative 3-oxoadipate CoA-transferase alpha chain); BAC19105.1 (Putative acetyl-CoA acetyltransferase); acpS (Putative holo-[acyl-carrier-protein] synthase); fasB (Fatty-acid synthase II); gene:10742830 (Putative D-beta-hydroxybutyrate dehydrogenase); gene:10743152 (Putative acyl-CoA carboxylase beta subunit); BAC19585.1 (Putative 3-hydroxyacyl-CoA dehydrogenase); gene:10743224 (Putative 3-hydroxybutyryl-CoA dehydratase); BAC19587.1 (Putative acyl-CoA dehydrogenase); BAC19589.1 (Putative acyl-CoA dehydrogenase)
Lipid oxidation, and Synthesis and degradation of ketone bodies: BAC17132.1 (Putative 3-hydroxybutyryl-CoA dehydratase); gene:10740721 (Putative 3-hydroxybutyryl-CoA dehydrogenase); BAC17134.1 (Putative acyl-CoA dehydrogenase); gene:10740723 (Putative beta-ketoadipyl CoA thiolase); BAC17136.1 (Putative 3-oxoacid CoA-transferase); gene:10741074 (Putative enoyl-CoA hydratase); BAC17483.1 (Putative beta-ketoadipyl CoA thiolase); gene:10741076 (Uncharacterized protein); BAC17485.1 (Putative 3-hydroxybutyryl-CoA dehydrogenase); gene:10741124 (Putative 3-hydroxyacyl-CoA dehydrogenase); BAC17533.1 (Putative glutaryl-CoA dehydrogenase precursor); BAC17541.1 (Putative acetyl-CoA acetyltransferase); BAC18078.1 (Putative succinyl-CoA:3-ketoacid-coenzyme A transferase subunit A); gene:10741677 (Putative succinyl-CoA:3-ketoacid-coenzyme A transferase subunit B); BAC18080.1 (Putative lipid-transfer protein); BAC18138.1 (Putative electron transfer flavoprotein beta subunit); gene:10741738 (Putative electron transfer flavoprotein alpha subunit); gene:10742723 (Putative 3-oxoadipate CoA-transferase beta chain); BAC19103.1 (Putative 3-oxoadipate CoA-transferase alpha chain); BAC19105.1 (Putative acetyl-CoA acetyltransferase); gene:10742830 (Putative D-beta-hydroxybutyrate dehydrogenase); BAC19585.1 (Putative 3-hydroxyacyl-CoA dehydrogenase); gene:10743224 (Putative 3-hydroxybutyryl-CoA dehydratase); BAC19587.1 (Putative acyl-CoA dehydrogenase); BAC19589.1 (Putative acyl-CoA dehydrogenase)
Lipid oxidation, and Enoyl-CoA hydratase/isomerase: BAC17132.1 (Putative 3-hydroxybutyryl-CoA dehydratase); gene:10740721 (Putative 3-hydroxybutyryl-CoA dehydrogenase); BAC17134.1 (Putative acyl-CoA dehydrogenase); gene:10740723 (Putative beta-ketoadipyl CoA thiolase); gene:10741074 (Putative enoyl-CoA hydratase); BAC17483.1 (Putative beta-ketoadipyl CoA thiolase); gene:10741076 (Uncharacterized protein); BAC17485.1 (Putative 3-hydroxybutyryl-CoA dehydrogenase); gene:10741124 (Putative 3-hydroxyacyl-CoA dehydrogenase); BAC17533.1 (Putative glutaryl-CoA dehydrogenase precursor); BAC18080.1 (Putative lipid-transfer protein); BAC18138.1 (Putative electron transfer flavoprotein beta subunit); gene:10741738 (Putative electron transfer flavoprotein alpha subunit); BAC19585.1 (Putative 3-hydroxyacyl-CoA dehydrogenase); gene:10743224 (Putative 3-hydroxybutyryl-CoA dehydratase); BAC19587.1 (Putative acyl-CoA dehydrogenase); BAC19589.1 (Putative acyl-CoA dehydrogenase)
Lipid oxidation, and Enoyl-CoA hydratase/isomerase, conserved site: BAC17132.1 (Putative 3-hydroxybutyryl-CoA dehydratase); gene:10740721 (Putative 3-hydroxybutyryl-CoA dehydrogenase); BAC17134.1 (Putative acyl-CoA dehydrogenase); gene:10740723 (Putative beta-ketoadipyl CoA thiolase); BAC17483.1 (Putative beta-ketoadipyl CoA thiolase); gene:10741076 (Uncharacterized protein); BAC17485.1 (Putative 3-hydroxybutyryl-CoA dehydrogenase); gene:10741124 (Putative 3-hydroxyacyl-CoA dehydrogenase); BAC17533.1 (Putative glutaryl-CoA dehydrogenase precursor); BAC18080.1 (Putative lipid-transfer protein); BAC19585.1 (Putative 3-hydroxyacyl-CoA dehydrogenase); gene:10743224 (Putative 3-hydroxybutyryl-CoA dehydratase)
Geraniol degradation, and Acyl-coenzyme A oxidase 4-like: BAC17134.1 (Putative acyl-CoA dehydrogenase); gene:10740723 (Putative beta-ketoadipyl CoA thiolase); BAC17483.1 (Putative beta-ketoadipyl CoA thiolase); gene:10741124 (Putative 3-hydroxyacyl-CoA dehydrogenase); BAC17533.1 (Putative glutaryl-CoA dehydrogenase precursor); BAC18080.1 (Putative lipid-transfer protein)
3-hydroxyacyl-CoA dehydrogenase, and Enoyl-CoA hydratase/isomerase, conserved site: BAC17132.1 (Putative 3-hydroxybutyryl-CoA dehydratase); gene:10740721 (Putative 3-hydroxybutyryl-CoA dehydrogenase); gene:10741076 (Uncharacterized protein); BAC17485.1 (Putative 3-hydroxybutyryl-CoA dehydrogenase); BAC19585.1 (Putative 3-hydroxyacyl-CoA dehydrogenase); gene:10743224 (Putative 3-hydroxybutyryl-CoA dehydratase)
Synthesis and degradation of ketone bodies: BAC17136.1 (Putative 3-oxoacid CoA-transferase); BAC17541.1 (Putative acetyl-CoA acetyltransferase); gene:10742723 (Putative 3-oxoadipate CoA-transferase beta chain); BAC19103.1 (Putative 3-oxoadipate CoA-transferase alpha chain); BAC19105.1 (Putative acetyl-CoA acetyltransferase)
acetyl-CoA carboxylase complex, and Fatty acid biosynthesis: accBC (acyl-CoA carboxylase); gene:10741138 (Uncharacterized protein); dtsR2 (Detergent sensitivity rescuer DtsR homolog); dtsR (Detergent sensitivity rescuer DtsR); gene:10741141 (Uncharacterized protein); BAC17550.1 (CE0740, similar to AL512667-19|CAC21623.1| percent identity: 40 in 274); gene:10741143 (Uncharacterized protein); gene:10741147 (DUF218 domain-containing protein); accDA (Putative carboxyltransferase subunit of acetyl-CoA carboxylase); fasA (Fatty-acid synthase I); BAC18249.1 (Putative biotinylated protein); acpP (Putative acyl carrier protein); acpS (Putative holo-[acyl-carrier-protein] synthase); fasB (Fatty-acid synthase II); gene:10743152 (Putative acyl-CoA carboxylase beta subunit)
Fatty acid biosynthesis, and Fatty acid biosynthesis: accBC (acyl-CoA carboxylase); accDA (Putative carboxyltransferase subunit of acetyl-CoA carboxylase); fasA (Fatty-acid synthase I); BAC18249.1 (Putative biotinylated protein); acpP (Putative acyl carrier protein); acpS (Putative holo-[acyl-carrier-protein] synthase); fasB (Fatty-acid synthase II)
Mixed, incl. Cytochrome P450, and mRNA catabolic process: gene:10740958 (HD_domain domain-containing protein); BAC17367.1 (Putative rubredoxin reductase); gene:10740960 (Putative rhodocoxin); BAC17369.1 (Putative 3-oxoacyl -[acyl-carrier protein] reductase); gene:10740964 (Putative cytochrome P450); BAC19269.1 (Putative fatty acid alpha hydroxylase); BAC19273.1 (Hypothetical protein); BAC19515.1 (Putative polyketide synthase); BAC19701.1 (Conserved hypothetical protein); BAC19703.1 (Conserved hypothetical protein); gene:10743374 (N-acetyltransferase domain-containing protein)
Mixed, incl. mRNA catabolic process, and Sterol catabolic process: gene:10740958 (HD_domain domain-containing protein); BAC17367.1 (Putative rubredoxin reductase); gene:10740960 (Putative rhodocoxin); BAC17369.1 (Putative 3-oxoacyl -[acyl-carrier protein] reductase); gene:10740964 (Putative cytochrome P450)
Mixed, incl. KOW (Kyprides, Ouzounis, Woese) motif., and Large ribosomal subunit: rplP (Putative 50S ribosomal protein L16); rplX (50S ribosomal protein L24); rpsH (Putative 30S ribosomal protein S8); gene:10740956 (50S ribosomal protein L15); rplM (Putative 50S ribosomal protein L13)
Phenylalanine metabolism, and HTH-type transcriptional repressor KstR2, C-terminal: BAC17471.1 (Hypothetical protein); gene:10741064 (Putative transport protein); BAC17473.1 (Putative phenylacetate-CoA ligase); gene:10741066 (Uncharacterized protein); BAC17475.1 (Putative transcription regulator); gene:10741068 (Putative phenylacetic acid degradation protein); BAC17477.1 (Putative phenylacetic acid degradation protein); gene:10741070 (Putative phenylacetic acid degradation protein); BAC17479.1 (Putative phenylacetic acid degradation protein); gene:10741072 (Putative phenylacetic acid degradation protein); BAC17481.1 (Putative phenylacetic acid degradation NADH oxidoreductase); BAC17487.1 (Putative dehydrogenase)
Phenylacetate catabolic process, and MIP18 family-like: BAC17477.1 (Putative phenylacetic acid degradation protein); gene:10741070 (Putative phenylacetic acid degradation protein); BAC17479.1 (Putative phenylacetic acid degradation protein); gene:10741072 (Putative phenylacetic acid degradation protein); BAC17481.1 (Putative phenylacetic acid degradation NADH oxidoreductase)
Mixed, incl. Aspartate family amino acid biosynthetic process, and Arginine biosynthesis: BAC16894.1 (Conserved hypothetical protein); gene:10740475 (2-Hacid_dh_C domain-containing protein); BAC16896.1 (Hypothetical protein); gene:10740477 (HNHc domain-containing protein); ask (Aspartokinase); asd (Aspartate-semialdehyde dehydrogenase); BAC17439.1 (Putative ABC transporter permease protein); metN (Methionine import ATP-binding protein MetN); BAC17441.1 (Conserved hypothetical protein); metX (Homoserine o-acetyltransferase); metY (O-acetylhomoserine sulfhydrylase); ahcY (Adenosylhomocysteinase); BAC17699.1 (Putative aminotransferase); dapD (Tetrahydropicolinate succinylase); gene:10741572 (Aromatic amino acid permease); BAC17975.1 (Putative transferase); dapE (Succinyl-diaminopimelate desuccinylase); gene:10741575 (Cytokinin riboside 5'-monophosphate phosphoribohydrolase); gene:10741577 (Glyco_trans_2-like domain-containing protein); BAC17980.1 (Conserved hypothetical protein); gene:10741579 (Uncharacterized protein); BAC17982.1 (Putative mycinamicin-resistance protein); metE (5-methyltetrahydropteroyltriglutamate--homocysteine methyltransferase); lysA (Putative diaminopimelate decarboxylase); BAC18099.1 (Putative homoserine dehydrogenase); thrB (Homoserine kinase); gene:10741833 (Uncharacterized protein); argC (N-acetylglutamate-5-semialdehyde dehydrogenase); argJ (Glutamate N-acetyltransferase); argB (Acetylglutamate kinase); argD (Acetylornithine aminotransferase); argF (Ornithine carbamolytransferase); argR (Arginine repressor); argG (Argininosuccinate synthetase); argH (Argininosuccinate lyase); gene:10741949 (HTH hxlR-type domain-containing protein); BAC18345.1 (Conserved hypothetical protein); gene:10741951 (Uncharacterized protein); BAC18347.1 (Conserved hypothetical protein); gene:10741953 (Uncharacterized protein); BAC18349.1 (Conserved hypothetical protein); BAC18447.1 (Putative 5-methyltetrahydrofolate--homocysteine methyltransferase); metK (Methionine adenosyltransferase); dapF (Diaminopimelate epimerase); dapA (Dihydrodipicolinate synthase); dapB (Dihydrodipicolinate reductase); BAC18838.1 (Putative epoxyalkane:coenzyme M transferase); gene:10742494 (Methylenetetrahydrofolate reductase); thrC (Threonine synthase); metC (Cystathionine beta-lyase); metB (Cystathionine-gamma-synthase); BAC19256.1 (Putative cysteine synthase); gene:10742888 (Serine acetyltransferase); ddh (Diaminopimelate dehydrogenase)
Lysine biosynthesis, and Arginine biosynthesis: ask (Aspartokinase); asd (Aspartate-semialdehyde dehydrogenase); BAC17699.1 (Putative aminotransferase); dapD (Tetrahydropicolinate succinylase); gene:10741572 (Aromatic amino acid permease); BAC17975.1 (Putative transferase); dapE (Succinyl-diaminopimelate desuccinylase); gene:10741575 (Cytokinin riboside 5'-monophosphate phosphoribohydrolase); gene:10741577 (Glyco_trans_2-like domain-containing protein); BAC17980.1 (Conserved hypothetical protein); gene:10741579 (Uncharacterized protein); BAC17982.1 (Putative mycinamicin-resistance protein); lysA (Putative diaminopimelate decarboxylase); gene:10741833 (Uncharacterized protein); argC (N-acetylglutamate-5-semialdehyde dehydrogenase); argJ (Glutamate N-acetyltransferase); argB (Acetylglutamate kinase); argD (Acetylornithine aminotransferase); argF (Ornithine carbamolytransferase); argR (Arginine repressor); argG (Argininosuccinate synthetase); argH (Argininosuccinate lyase); gene:10741949 (HTH hxlR-type domain-containing protein); BAC18345.1 (Conserved hypothetical protein); gene:10741951 (Uncharacterized protein); BAC18347.1 (Conserved hypothetical protein); gene:10741953 (Uncharacterized protein); BAC18349.1 (Conserved hypothetical protein); dapF (Diaminopimelate epimerase); dapA (Dihydrodipicolinate synthase); dapB (Dihydrodipicolinate reductase); ddh (Diaminopimelate dehydrogenase)
Lysine biosynthesis, and DivIVA domain: ask (Aspartokinase); asd (Aspartate-semialdehyde dehydrogenase); BAC17699.1 (Putative aminotransferase); dapD (Tetrahydropicolinate succinylase); gene:10741572 (Aromatic amino acid permease); BAC17975.1 (Putative transferase); dapE (Succinyl-diaminopimelate desuccinylase); gene:10741575 (Cytokinin riboside 5'-monophosphate phosphoribohydrolase); gene:10741577 (Glyco_trans_2-like domain-containing protein); BAC17980.1 (Conserved hypothetical protein); gene:10741579 (Uncharacterized protein); BAC17982.1 (Putative mycinamicin-resistance protein); lysA (Putative diaminopimelate decarboxylase); gene:10741833 (Uncharacterized protein); dapF (Diaminopimelate epimerase); dapA (Dihydrodipicolinate synthase); dapB (Dihydrodipicolinate reductase); ddh (Diaminopimelate dehydrogenase)
Lysine biosynthesis: ask (Aspartokinase); asd (Aspartate-semialdehyde dehydrogenase); lysA (Putative diaminopimelate decarboxylase); gene:10741833 (Uncharacterized protein); dapF (Diaminopimelate epimerase); dapA (Dihydrodipicolinate synthase); dapB (Dihydrodipicolinate reductase); ddh (Diaminopimelate dehydrogenase)
Mixed, incl. DivIVA domain, and Methyltransferase domain: gene:10741575 (Cytokinin riboside 5'-monophosphate phosphoribohydrolase); gene:10741577 (Glyco_trans_2-like domain-containing protein); BAC17980.1 (Conserved hypothetical protein); gene:10741579 (Uncharacterized protein); BAC17982.1 (Putative mycinamicin-resistance protein)
Arginine biosynthesis, and NAD(P)H-binding: argC (N-acetylglutamate-5-semialdehyde dehydrogenase); argJ (Glutamate N-acetyltransferase); argB (Acetylglutamate kinase); argD (Acetylornithine aminotransferase); argF (Ornithine carbamolytransferase); argR (Arginine repressor); argG (Argininosuccinate synthetase); argH (Argininosuccinate lyase); gene:10741949 (HTH hxlR-type domain-containing protein); BAC18345.1 (Conserved hypothetical protein); gene:10741951 (Uncharacterized protein); BAC18347.1 (Conserved hypothetical protein); gene:10741953 (Uncharacterized protein); BAC18349.1 (Conserved hypothetical protein)
Arginine biosynthesis: argC (N-acetylglutamate-5-semialdehyde dehydrogenase); argJ (Glutamate N-acetyltransferase); argB (Acetylglutamate kinase); argD (Acetylornithine aminotransferase); argF (Ornithine carbamolytransferase); argR (Arginine repressor)
Mixed, incl. NAD(P)H-binding , and Bacterial extracellular solute-binding protein: BAC18345.1 (Conserved hypothetical protein); gene:10741951 (Uncharacterized protein); BAC18347.1 (Conserved hypothetical protein); gene:10741953 (Uncharacterized protein); BAC18349.1 (Conserved hypothetical protein)
Cysteine and methionine metabolism, and Threonine biosynthetic process: BAC17439.1 (Putative ABC transporter permease protein); metN (Methionine import ATP-binding protein MetN); BAC17441.1 (Conserved hypothetical protein); metX (Homoserine o-acetyltransferase); metY (O-acetylhomoserine sulfhydrylase); ahcY (Adenosylhomocysteinase); metE (5-methyltetrahydropteroyltriglutamate--homocysteine methyltransferase); BAC18099.1 (Putative homoserine dehydrogenase); thrB (Homoserine kinase); BAC18447.1 (Putative 5-methyltetrahydrofolate--homocysteine methyltransferase); metK (Methionine adenosyltransferase); BAC18838.1 (Putative epoxyalkane:coenzyme M transferase); gene:10742494 (Methylenetetrahydrofolate reductase); thrC (Threonine synthase); metC (Cystathionine beta-lyase); metB (Cystathionine-gamma-synthase); BAC19256.1 (Putative cysteine synthase); gene:10742888 (Serine acetyltransferase)
Methionine metabolic process, and One-carbon metabolism: metX (Homoserine o-acetyltransferase); metY (O-acetylhomoserine sulfhydrylase); ahcY (Adenosylhomocysteinase); metE (5-methyltetrahydropteroyltriglutamate--homocysteine methyltransferase); BAC18099.1 (Putative homoserine dehydrogenase); thrB (Homoserine kinase); BAC18447.1 (Putative 5-methyltetrahydrofolate--homocysteine methyltransferase); metK (Methionine adenosyltransferase); BAC18838.1 (Putative epoxyalkane:coenzyme M transferase); gene:10742494 (Methylenetetrahydrofolate reductase); thrC (Threonine synthase); metC (Cystathionine beta-lyase); metB (Cystathionine-gamma-synthase)
Selenocompound metabolism, and One-carbon metabolic process: ahcY (Adenosylhomocysteinase); metE (5-methyltetrahydropteroyltriglutamate--homocysteine methyltransferase); BAC18447.1 (Putative 5-methyltetrahydrofolate--homocysteine methyltransferase); metK (Methionine adenosyltransferase); BAC18838.1 (Putative epoxyalkane:coenzyme M transferase); gene:10742494 (Methylenetetrahydrofolate reductase); metC (Cystathionine beta-lyase); metB (Cystathionine-gamma-synthase)
Phenylalanine, tyrosine and tryptophan biosynthesis, and Histidine biosynthesis: pat (Putative histidinol-phosphate aminotransferase); BAC17005.1 (Putative cyclohexadienyl dehydrogenase); BAC17244.1 (Putative phosphoserine phosphatase); aroQ (3-dehydroquinate dehydratase); aroE (Shikimate 5-dehydrogenase); aroA (5-enolpyruvylshikimate-3-phosphate synthase); BAC17713.1 (Putative phosphoserine aminotransferase); gene:10741335 (Chorismate mutase domain-containing protein); aroG (3-deoxy-D-arabinoheptulosonate-7-phosphate synthase); gene:10741467 (Putative p-aminobenzoic acid synthase); BAC18004.1 (Putative shikimate 5-dehydrogenase); hisG (ATP phosphoribosyltransferase); hisE (phosphoribosyl-ATP pyrophosphatase); gene:10742159 (Putative cytoplasmic peptidase); aroQ-2 (3-dehydroquinate dehydratase); aroB (3-dehydroquinate synthase); aroK (Shikimate kinase); aroC (Chorismate synthase); gene:10742166 (Putative shikimate 5-dehydrogenase); mltG (Conserved hypothetical protein); gene:10742168 (Putative pre-16S rRNA nuclease); gene:10742170 (AAA domain-containing protein); BAC18560.1 (Hypothetical protein); gene:10742172 (Uncharacterized protein); gene:10742174 (Uncharacterized protein); BAC18801.1 (Putative indole-3-glycerol phosphate synthase); hisI (Putative phosphoribosyl-AMP cyclohydrolase); hisF (Cyclase HisF); hisA (Phosphoribosylformimino-5-amino-1- phosphoribosyl-4-imidazolecarboxami); hisH (Glutamine amidotransferase); BAC18809.1 (Putative transport protein); gene:10742428 (Uncharacterized protein); hisB (Imidazoleglycerol-phosphate dehydratase); hisC (Histidinol-phosphate aminotransferase); hisD (Histidinol dehydrogenase); gene:10742432 (Uncharacterized protein); BAC18815.1 (Hypothetical protein); BAC18883.1 (Putative 3-Deoxy-D-arabino-heptulosonate 7-phosphate synthase); BAC19074.1 (Putative D-2-hydroxy-acid dehydrogenase); BAC19227.1 (Putative phosphoserine phosphatase); pheA (Prephenate dehydratase); trpE (Anthranilate synthase component I); trpG (Anthranilate synthase component II); trpD (Anthranilate phosphoribosyltransferase); trpC (Indole-3-glycerol phosphate synthase/N-(5'-phospho-ribosyl)anthranilat); trpB (Tryptophan synthase beta chain); trpA (Tryptophan synthase alpha chain); trpB2 (Tryptophan synthase beta chain 2)
Phenylalanine, tyrosine and tryptophan biosynthesis, and Histidine biosynthesis: pat (Putative histidinol-phosphate aminotransferase); BAC17005.1 (Putative cyclohexadienyl dehydrogenase); BAC17244.1 (Putative phosphoserine phosphatase); aroQ (3-dehydroquinate dehydratase); aroE (Shikimate 5-dehydrogenase); aroA (5-enolpyruvylshikimate-3-phosphate synthase); BAC17713.1 (Putative phosphoserine aminotransferase); gene:10741335 (Chorismate mutase domain-containing protein); aroG (3-deoxy-D-arabinoheptulosonate-7-phosphate synthase); gene:10741467 (Putative p-aminobenzoic acid synthase); BAC18004.1 (Putative shikimate 5-dehydrogenase); hisG (ATP phosphoribosyltransferase); hisE (phosphoribosyl-ATP pyrophosphatase); aroQ-2 (3-dehydroquinate dehydratase); aroB (3-dehydroquinate synthase); aroK (Shikimate kinase); aroC (Chorismate synthase); gene:10742166 (Putative shikimate 5-dehydrogenase); BAC18801.1 (Putative indole-3-glycerol phosphate synthase); hisI (Putative phosphoribosyl-AMP cyclohydrolase); hisF (Cyclase HisF); hisA (Phosphoribosylformimino-5-amino-1- phosphoribosyl-4-imidazolecarboxami); hisH (Glutamine amidotransferase); BAC18809.1 (Putative transport protein); gene:10742428 (Uncharacterized protein); hisB (Imidazoleglycerol-phosphate dehydratase); hisC (Histidinol-phosphate aminotransferase); hisD (Histidinol dehydrogenase); gene:10742432 (Uncharacterized protein); BAC18815.1 (Hypothetical protein); BAC18883.1 (Putative 3-Deoxy-D-arabino-heptulosonate 7-phosphate synthase); BAC19074.1 (Putative D-2-hydroxy-acid dehydrogenase); BAC19227.1 (Putative phosphoserine phosphatase); pheA (Prephenate dehydratase); trpE (Anthranilate synthase component I); trpG (Anthranilate synthase component II); trpD (Anthranilate phosphoribosyltransferase); trpC (Indole-3-glycerol phosphate synthase/N-(5'-phospho-ribosyl)anthranilat); trpB (Tryptophan synthase beta chain); trpA (Tryptophan synthase alpha chain); trpB2 (Tryptophan synthase beta chain 2)
Phenylalanine, tyrosine and tryptophan biosynthesis: pat (Putative histidinol-phosphate aminotransferase); BAC17005.1 (Putative cyclohexadienyl dehydrogenase); aroQ (3-dehydroquinate dehydratase); aroE (Shikimate 5-dehydrogenase); aroA (5-enolpyruvylshikimate-3-phosphate synthase); gene:10741335 (Chorismate mutase domain-containing protein); aroG (3-deoxy-D-arabinoheptulosonate-7-phosphate synthase); gene:10741467 (Putative p-aminobenzoic acid synthase); BAC18004.1 (Putative shikimate 5-dehydrogenase); aroQ-2 (3-dehydroquinate dehydratase); aroB (3-dehydroquinate synthase); aroK (Shikimate kinase); aroC (Chorismate synthase); gene:10742166 (Putative shikimate 5-dehydrogenase); BAC18801.1 (Putative indole-3-glycerol phosphate synthase); BAC18883.1 (Putative 3-Deoxy-D-arabino-heptulosonate 7-phosphate synthase); pheA (Prephenate dehydratase); trpE (Anthranilate synthase component I); trpG (Anthranilate synthase component II); trpD (Anthranilate phosphoribosyltransferase); trpC (Indole-3-glycerol phosphate synthase/N-(5'-phospho-ribosyl)anthranilat); trpB (Tryptophan synthase beta chain); trpA (Tryptophan synthase alpha chain); trpB2 (Tryptophan synthase beta chain 2)
Chorismate metabolic process: pat (Putative histidinol-phosphate aminotransferase); BAC17005.1 (Putative cyclohexadienyl dehydrogenase); aroQ (3-dehydroquinate dehydratase); aroE (Shikimate 5-dehydrogenase); aroA (5-enolpyruvylshikimate-3-phosphate synthase); gene:10741335 (Chorismate mutase domain-containing protein); aroG (3-deoxy-D-arabinoheptulosonate-7-phosphate synthase); BAC18004.1 (Putative shikimate 5-dehydrogenase); aroQ-2 (3-dehydroquinate dehydratase); aroB (3-dehydroquinate synthase); aroK (Shikimate kinase); aroC (Chorismate synthase); gene:10742166 (Putative shikimate 5-dehydrogenase); BAC18883.1 (Putative 3-Deoxy-D-arabino-heptulosonate 7-phosphate synthase); pheA (Prephenate dehydratase)
